Histidine Biosynthesis (SMP0644488)

Organism: Subdoligranulum variabile DSM 15176
Category: Metabolite Pathway / Metabolic
Propagated by homology from SMP0000830

Summary
Histidine biosynthesis starts with a product of PRPP biosynthesis pathway, phosphoribosyl pyrophosphate which interacts with a hydrogen ion through an ATP phosphoribosyltransferase resulting in an pyrophosphate and a phosphoribosyl-ATP. The phosphoribosyl-ATP interacts with water through a phosphoribosyl-AMP cyclohydrolase / phosphoribosyl-ATP pyrophosphatase resulting in the release of pyrophosphate, hydrogen ion and a phosphoribosyl-AMP. The same enzyme proceeds to interact with phosphoribosyl-AMP and water resulting in a 1-(5'-Phosphoribosyl)-5-amino-4-imidazolecarboxamide. The product is then isomerized by a N-(5'-phospho-L-ribosyl-formimino)-5-amino-1-(5'-phosphoribosyl)-4-imidazolecarboxamide isomerase resulting in a PhosphoribosylformiminoAICAR-phosphate, which reacts with L-glutamine through an imidazole glycerol phosphate synthase resulting in a L-glutamic acid, hydrogen ion, 5-aminoimidazole-4-carboxamide and a D-erythro-imidazole-glycerol-phosphate. D-erythro-imidazole-glycerol-phosphate reacts with a imidazoleglycerol-phosphate dehydratase / histidinol-phosphatase, dehydrating the compound and resulting in a imidazole acetol-phosphate. Next, imidazole acetol-phosphate reacts with L-glutamic acid through a histidinol-phosphate aminotransferase, releasing oxoglutaric acid and L-histidinol-phosphate. The latter compound interacts with water and a imidazoleglycerol-phosphate dehydratase / histidinol-phosphatase resulting in L-histidinol and phosphate. L-histidinol interacts with a NAD-driven histidinol dehydrogenase resulting in a Histidinal. Histidinal in turn reacts with water in a NAD driven histidinal dehydrogenase resulting in L-Histidine. L-Histidine then represses ATP phosphoribosyltransferase, regulation its own biosynthesis.

Reactions among these elements
1. D-Erythro-imidazole-glycerol-phosphate => Water + Imidazole acetol-phosphate; catalyst: imidazole glycerol-phosphate dehydratase
2. Imidazole acetol-phosphate + L-Glutamic acid => Oxoglutaric acid + L-histidinol-phosphate; catalyst:  histidinol-phosphate aminotransferase 	
3. Phosphoribosyl pyrophosphate + Hydrogen Ion => Pyrophosphate + Phosphoribosyl-ATP; catalyst: ATP phosphoribosyltransferase

Proteins
ATP phosphoribosyltransferase; Histidine biosynthesis bifunctional protein hisIE; 1-(5-phosphoribosyl)-5-[(5-phosphoribosylamino)methylideneamino] imidazole-4-carboxamide isomerase; Imidazole glycerol phosphate synthase subunit hisH; Imidazole glycerol phosphate synthase subunit hisF; Imidazoleglycerol-phosphate dehydratase; Histidinol-phosphate aminotransferase; Histidinol dehydrogenase

Genes in the diagram
hisG, hisE, hisA, hisH, hisF, hisB, hisC, hisD

Compounds and other labels in the diagram
1-(5'-Phosphoribosyl)-5-amino-4-imidazolecarboxamide; 5-Aminoimidazole-4-carboxamide; D-Erythro-imidazole-glycerol-phosphate; Histidinal; Hydrogen Ion; Imidazole acetol-phosphate; L-Glutamic acid; L-Glutamine; L-Histidine; L-Histidinol; L-histidinol-phosphate; NAD; NADH; NAD  H+; Oxoglutaric acid; Phosphate; Phosphoribosyl-AMP; Phosphoribosyl-ATP; PhosphoribosylformiminoAICAR-phosphate; Phosphoribosyl pyrophosphate; Pyrophosphate; Water